threonine biosynthesis from homoserine

Organism: Brachypodium distachyon
Source: BrachyCyc Gramene table (computationally predicted pathway/genome database)

Steps:
1. L-homoserine + ATP => H+ + O-phospho-L-homoserine + ADP (EC 2.7.1.39; HOMOSERKIN-RXN)
   enzyme: unnamed (annotated "glycerol-3-phosphate catabolic process"), encoded by BRADI2G60730
   enzyme: solute:hydrogen antiporter activity, encoded by BRADI4G01526
   enzyme: mitochondrial transport, encoded by BRADI1G66990, BRADI2G02880
   enzyme: proteolysis, encoded by BRADI3G21620
   enzyme: unnamed (annotated "threonine metabolic process"), encoded by BRADI2G58590, BRADI3G05940, BRADI1G34707, BRADI4G43280
   enzyme: structural constituent of cytoskeleton, encoded by BRADI1G19100
   enzyme: transmembrane transport, encoded by BRADI1G61750
   enzyme: unnamed (annotated "metabolic process"), encoded by BRADI3G37300
   enzyme: type I hypersensitivity, encoded by BRADI3G60720
   enzyme: sugar binding, encoded by BRADI3G44717
   enzyme: 4-(cytidine 5'-diphospho)-2-C-methyl-D-erythritol kinase activity, encoded by BRADI2G52610
2. O-phospho-L-homoserine + H2O => phosphate + L-threonine (EC 4.2.3.1; THRESYN-RXN)
   enzyme: unnamed (annotated "threonine biosynthetic process"), encoded by BRADI2G47240, BRADI2G17620

Genes (17): BRADI2G60730, BRADI4G01526, BRADI1G66990, BRADI3G21620, BRADI2G58590, BRADI1G19100, BRADI3G05940, BRADI1G34707, BRADI4G43280, BRADI1G61750, BRADI3G37300, BRADI2G02880, BRADI3G60720, BRADI3G44717, BRADI2G52610, BRADI2G47240, BRADI2G17620

Identifier: HOMOSER-THRESYN-PWY
Pathway class: L-threonine Biosynthesis
Linked pathways: L-threonine -> isoleucine biosynthesis I (from threonine); L-homoserine -> homoserine biosynthesis
Evidence in the reference record: experimental

Summary (from the reference record of this pathway):
General Background: The amino-acid L-aspartate is central to the synthesis of several other amino-acids (see superpathway of lysine, threonine and methionine biosynthesis II), amongst those is L-threonine. Although the pathway presented here starts from L-homoserine, the branch point in aspartate metabolism leading to threonine is O-phospho-L-homoserine. The conversion of L-homoserine into L-threonine involves two enzymes: homoserine kinase and threonine synthase. Both of these steps are catalyzed in the chloroplast.
